A KEGG organism pathway
Organism: Glutamicibacter mysorens (Prokaryotes > Bacteria > Actinomycetota > Glutamicibacter)
Genes are placed on KEGG's reference pathway by orthology. The organism may not use every step.

Reaction sequence 1:
1) UDP-N-acetyl-alpha-D-glucosamine <=> UDP-N-acetyl-D-mannosamine (R00420, EC 5.1.3.14). Catalysed by UDP-N-acetylglucosamine 2-epimerase (non-hydrolysing): wecB (XH9_01635).
2) UDP-N-acetyl-D-mannosamine => UDP-N-acetyl-D-mannosaminouronate. UDP-N-acetyl-D-mannosamine + 2 NAD+ + H2O <=> UDP-N-acetyl-D-mannosaminouronate + 2 NADH + 2 H+ (R03317, EC 1.1.1.336). Catalysed by UDP-N-acetyl-D-mannosaminuronic acid dehydrogenase: wecC (XH9_01640).

Further reactions:
- UDP-glucose => UDP-glucuronate. UDP-glucose + H2O + 2 NAD+ <=> UDP-glucuronate + 2 NADH + 2 H+ (R00286, EC 1.1.1.22). Catalysed by UDPglucose 6-dehydrogenase: XH9_14065.
- N-Acetyl-D-mannosamine 6-phosphate <=> N-Acetylneuraminate 9-phosphate. N-Acetylneuraminate 9-phosphate + Orthophosphate <=> N-Acetyl-D-mannosamine 6-phosphate + Phosphoenolpyruvate + H2O (R04435, EC 2.5.1.56). Catalysed by N-acetylneuraminate synthase: XH9_08625.
- N-Acetyl-D-mannosamine => N-Acetylneuraminate. N-Acetylneuraminate + Orthophosphate <=> N-Acetyl-D-mannosamine + Phosphoenolpyruvate + H2O (R01804, EC 2.5.1.56). Catalysed by N-acetylneuraminate synthase: XH9_08625.
- D-Mannose 1-phosphate <=> GDP-mannose. GTP + D-Mannose 1-phosphate <=> Diphosphate + GDP-mannose (R00885, EC 2.7.7.13). Catalysed by mannose-1-phosphate guanylyltransferase: XH9_05040.
- D-Glucose 1-phosphate <=> UDP-glucose. UTP + D-Glucose 1-phosphate <=> Diphosphate + UDP-glucose (R00289, EC 2.7.7.9). Catalysed by UTP--glucose-1-phosphate uridylyltransferase: galU (XH9_01485).
- N-Acetyl-alpha-D-glucosamine 1-phosphate => UDP-N-acetyl-alpha-D-glucosamine. UTP + N-Acetyl-alpha-D-glucosamine 1-phosphate <=> Diphosphate + UDP-N-acetyl-alpha-D-glucosamine (R00416, EC 2.7.7.23). Catalysed by bifunctional UDP-N-acetylglucosamine pyrophosphorylase / glucosamine-1-phosphate N-acetyltransferase: glmU (XH9_04685).

This pathway is O-Antigen nucleotide sugar biosynthesis - Glutamicibacter mysorens.
KEGG pathway gmy00541
Class: Metabolism > Glycan biosynthesis and metabolism

Modules complete in this genome:
- UDP-ManNAcA biosynthesis, UDP-GlcNAc => UDP-ManNAcA (M01014)
